Organism: Lonicera japonica
Source: MapMan bin assignment (PLAZA 5.0)

Subgroup 1 (13):
Lj9C598T4 Lj8C16T7 Lj1C894T13 Lj8A134G78 Lj2C255T5 Lj3C1026T14 Lj1C1005T7 Lj1C1249T2 Lj1A793G47 Lj4C798T7 Lj2C1030T14 Lj6C773G7 Lj4C22T9

Subgroup 2 (3):
Lj1A1066G54 Lj2A1192G46 Lj7A387T78

Subgroup 3 (3):
Lj1C1007T6, Lj2A178T48, Lj3C917T7

MapMan bin: Protein homeostasis > protein quality control > Hsp90 chaperone system
Identifier: 19.1.6
Parent bin: Protein homeostasis > protein quality control
Child terms with annotated genes: Protein homeostasis > protein quality control > Hsp90 chaperone system > chaperone (Hsp90) (13); Protein homeostasis > protein quality control > Hsp90 chaperone system > Hsp90-co-chaperone (P23) (3); Protein homeostasis > protein quality control > Hsp90 chaperone system > Hsp90-co-chaperone (SGT1) (3)
